DNA replication - Nitrobacter winogradskyi
KEGG pathway nwi03030
Organism: Nitrobacter winogradskyi (Prokaryotes > Bacteria > Alphaproteobacteria > Nitrobacter)
Genes are placed on KEGG's reference pathway by orthology. The organism may not use every step.
Only part of this genome's gene assignments is listed here.
Class: Genetic Information Processing > Replication and repair

## Genes
* Nwi_1062: NAD-dependent DNA ligase [K01972; EC 6.5.1.2]
* Nwi_2013: DnaB helicase [K02314; EC 5.6.2.3]
* Nwi_2441: DNA primase [K02316; EC 2.7.7.101]
* Nwi_0357: DNA polymerase A [K02335; EC 2.7.7.7]
* Nwi_1860: DNA polymerase III, alpha subunit [K02337; EC 2.7.7.7]
* Nwi_2860: nucleic acid binding, OB-fold, tRNA/helicase-type [K02337; EC 2.7.7.7]
* Nwi_0002: DNA polymerase III, beta subunit [K02338; EC 2.7.7.7]
* Nwi_1675: DNA polymerase III, chi subunit [K02339; EC 2.7.7.7]
* Nwi_0093: DNA polymerase III, delta subunit [K02340; EC 2.7.7.7]
* Nwi_1463: DNA polymerase III, delta prime subunit [K02341; EC 2.7.7.7]
* Nwi_0105: DNA polymerase III, epsilon subunit [K02342; EC 2.7.7.7]
* Nwi_0369: DNA polymerase III gamma/tau subunits [K02343; EC 2.7.7.7]
* Nwi_1566: single-strand binding protein [K03111]
* Nwi_2687: RNase HI [K03469; EC 3.1.26.4]
* Nwi_2598: RNase HII [K03470; EC 3.1.26.4]
